A KEGG organism pathway
Organism: Sphingobium wenxiniae (Prokaryotes > Bacteria > Alphaproteobacteria > Sphingobium)
The steps and any description are KEGG's general ones. This genome's genes are matched to them by orthology.

[Reaction sequence 1]
(1) Nitrate <=> Nitrite. Nitrite + Acceptor + H2O <=> Nitrate + Reduced acceptor (R00798, EC 1.7.99.-). Catalysed by assimilatory nitrate reductase catalytic subunit: ATN00_05595.
(2) Nitrite => Ammonia. Ammonia + 3 NAD+ + 2 H2O <=> Nitrite + 3 NADH + 3 H+ (R00787, EC 1.7.1.4). Catalysed by nitrite reductase [NAD(P)H] small subunit: ATN00_05600; nitrite reductase [NAD(P)H] large subunit: ATN00_05605. Alternatively: Ammonia + 3 NADP+ + 2 H2O <=> Nitrite + 3 NADPH + 3 H+ (R00789, EC 1.7.1.4). Catalysed by nitrite reductase [NAD(P)H] small subunit: ATN00_05600; nitrite reductase [NAD(P)H] large subunit: ATN00_05605.

[Further reactions]
- Nitric oxide => Nitrous oxide. 2 Nitric oxide + 2 Ferrocytochrome c + 2 H+ <=> Nitrous oxide + 2 Ferricytochrome c + H2O (R00294, EC 1.7.2.5). Catalysed by nitric oxide reductase subunit B: ATN00_01980, ATN00_04850.
- Ammonia => L-Glutamine. ATP + L-Glutamate + Ammonia <=> ADP + Orthophosphate + L-Glutamine (R00253, EC 6.3.1.2). Catalysed by glutamine synthetase: glnA (ATN00_15785).
- L-Glutamate <=> Ammonia. L-Glutamate + NAD+ + H2O <=> 2-Oxoglutarate + Ammonia + NADH + H+ (R00243, EC 1.4.1.2). Catalysed by glutamate dehydrogenase: ATN00_10200.
- L-Glutamate <=> Ammonia. L-Glutamate + NADP+ + H2O <=> 2-Oxoglutarate + Ammonia + NADPH + H+ (R00248, EC 1.4.1.13, 1.4.1.4). Catalysed by glutamate dehydrogenase (NADP+): ATN00_11875; glutamate synthase (NADPH) large chain: ATN00_01680; glutamate synthase (NADPH) small chain: ATN00_01670.
- L-Glutamine => L-Glutamate. 2 L-Glutamate + NADP+ <=> L-Glutamine + 2-Oxoglutarate + NADPH + H+ (R00114, EC 1.4.1.13). Catalysed by glutamate synthase (NADPH) large chain: ATN00_01680; glutamate synthase (NADPH) small chain: ATN00_01670.
- CO2 => HCO3-. HCO3- + H+ <=> CO2 + H2O (R10092, EC 4.2.1.1). Catalysed by carbonic anhydrase: ATN00_13990, ATN00_18580.
- 2-Nitropropane => Nitrite. Ethylnitronate + Oxygen + Reduced FMN <=> Acetaldehyde + Nitrite + FMN + H2O (R00025, EC 1.13.12.16). Catalysed by nitronate monooxygenase: ATN00_11020.

[Other genes on the map]
- ATN00_05615: MFS transporter [K02575]

This pathway is Nitrogen metabolism - Sphingobium wenxiniae.
KEGG pathway sbd00910
Class: Metabolism > Energy metabolism

[Modules complete in this genome]
- Assimilatory nitrate reduction, nitrate => ammonia (M00531)
